1,4-dihydroxy-2-naphthoate biosynthesis in Robbsia andropogonis

Class: Quinol/quinone metabolism. Proteins placed by automatic annotation (unreviewed entries).

Sub-pathway: 1,4-dihydroxy-2-naphthoate from chorismate
Step 2 of 7: 2-succinyl-5-enolpyruvyl-6-hydroxy-3-cyclohexene-1-carboxylic-acid synthase (EC 2.2.1.9). Genes: menD (WM40_15495, A0A0F5JYM3)
  isochorismate + 2-oxoglutarate + H(+) = 5-enolpyruvoyl-6-hydroxy-2-succinyl-cyclohex-3-ene-1-carboxylate + CO2 [RHEA:25593]
